A KEGG organism pathway
Organism: Geobacillus kaustophilus (Prokaryotes > Bacteria > Bacilli > Geobacillus)
Genes are placed on KEGG's reference pathway by orthology. The organism may not use every step.

Reaction sequence 1:
(1) Sulfate <=> Adenylyl sulfate. ATP + Sulfate <=> Diphosphate + Adenylyl sulfate (R00529, EC 2.7.7.4). Catalysed by sulfate adenylyltransferase: GK0415.
(2) Adenylyl sulfate => 3'-Phosphoadenylyl sulfate. ATP + Adenylyl sulfate <=> ADP + 3'-Phosphoadenylyl sulfate (R00509, EC 2.7.1.25). Catalysed by adenylylsulfate kinase: GK0414.
(3) 3'-Phosphoadenylyl sulfate => Sulfite. Thioredoxin + 3'-Phosphoadenylyl sulfate <=> Thioredoxin disulfide + Sulfite + Adenosine 3',5'-bisphosphate (R02021, EC 1.8.4.8). Catalysed by phosphoadenosine phosphosulfate reductase: GK0416.
(4) Sulfite <=> Hydrogen sulfide. Hydrogen sulfide + 3 NADP+ + 3 H2O <=> Sulfite + 3 NADPH + 3 H+ (R00858, EC 1.8.1.2). Catalysed by sulfite reductase (NADPH) flavoprotein alpha-component: GK1409; sulfite reductase (NADPH) hemoprotein beta-component: GK1410.

Reaction sequence 2:
(1) L-Serine => O-Acetyl-L-serine. L-Serine + Acetyl-CoA <=> O-Acetyl-L-serine + CoA (R00586, EC 2.3.1.30). Catalysed by serine O-acetyltransferase: GK0084, GK3309.
(2) O-Acetyl-L-serine + Hydrogen sulfide => L-Cysteine. O-Acetyl-L-serine + Hydrogen sulfide <=> L-Cysteine + Acetate (R00897, EC 2.5.1.47). Catalysed by cysteine synthase: GK0065, GK1525.

Further reactions:
* 3'-Phosphoadenylyl sulfate => Adenylyl sulfate. 3'-Phosphoadenylyl sulfate + H2O <=> Adenylyl sulfate + Orthophosphate (R00508, EC 3.1.3.7). Catalysed by bifunctional oligoribonuclease and PAP phosphatase NrnA: GK2747.
* O-Succinyl-L-homoserine + Hydrogen sulfide => Succinate + L-Homocysteine. O-Succinyl-L-homoserine + Hydrogen sulfide <=> L-Homocysteine + Succinate (R01288, EC 2.5.1.48). Catalysed by cystathionine gamma-synthase: GK0866.
* L-Homocysteine => Hydrogen sulfide. L-Homocysteine + H2O <=> Hydrogen sulfide + Ammonia + 2-Oxobutanoate (R01283, EC 4.4.1.2). Catalysed by cystathionine gamma-lyase / homocysteine desulfhydrase: GK2540.
* Hydrogen sulfide => Polysulfide. n Hydrogen sulfide + n Quinone <=> Polysulfide + n Hydroquinone (R10152, EC 1.8.5.4). Catalysed by sulfide:quinone oxidoreductase: GK2090.
* Thiosulfate => Sulfite. Thiosulfate + Cyanide ion <=> Sulfite + Thiocyanate (R01931, EC 2.8.1.1). Catalysed by thiosulfate/3-mercaptopyruvate sulfurtransferase: GK1556.
* L-Homoserine => O-Succinyl-L-homoserine. Succinyl-CoA + L-Homoserine <=> CoA + O-Succinyl-L-homoserine (R01777, EC 2.3.1.46). Catalysed by homoserine O-succinyltransferase/O-acetyltransferase: GK1787.

Name of this pathway: Sulfur metabolism - Geobacillus kaustophilus
KEGG pathway gka00920
Class: Metabolism > Energy metabolism

Modules complete in this genome:
* Cysteine biosynthesis, serine => cysteine (M00021)
* Assimilatory sulfate reduction, sulfate => H2S (M00176)
